2'-deoxymugineic acid phytosiderophore biosynthesis

Organism: Zea mays Ms71
Source: MaizeGDB_E2P2_Ms71 E2P2 pathway table (computationally predicted pathway/genome database)

Identifier: PWY-5912
Synonyms: DMA biosynthesis; Fe acquisition; iron acquisition; strategy II Fe-acquisition
Pathway class: Siderophore and Metallophore Biosynthesis
Linked pathways: 2'-deoxymugineate -> iron reduction and absorption -> Fe(III)-phytosiderophore transport -> hydroxylated mugineic acid phytosiderophore biosynthesis
Expected taxonomic range: Poaceae
Expected taxonomic range: Poaceae
References: PMID 16926158, 18034312, 15781441, 17951455, 11346963

Summary (from the reference record of this pathway):
Higher plants display different mechanisms of iron absorption the dicots and non-grass monocots extrude both protons and reducing substances from the roots and increase ferric reductases activity in the root plasma membrane in response to Fe deficiency referred to as Strategy I or iron reduction and absorption. The graminaceous monocots or Strategy II plants solubilize Fe by secreting phytosiderophores or mugineate's as seen in Fe(III)-phytosiderophore transport. The uptake is said to be facilitated by a putative transporter for the phytosiderophore-ferric Fe(III)-PS complex without a reduction process. The secreted mugineate's solubilize Fe3+ in the rhizosphere and is reabsorbed as Fe(III)-MA complex into the root plasma membrane [PMID 15781441]. Among the grasses rice is the least efficient in Fe uptake and is prone to Fe deficiency. A mutant isolated with a defective nicotianamine transferase 1 NAAT enzyme exhibited higher Fe accumulation, it is shown that the interruption of MA biosynthesis increases the plant's potential to trigger latent Fe-accumulation systems in rice [PMID 17951455]. NAS and NAATactivities have to increase for a corresponding increase in the secretion of MA's in Fe-deficient plants. Metabolic engineering of these enzymes in Fe-deficient crops is a desired goal in agricultural biotechnology. Hordeum vulgare is resistant to Fe deficiency and most of the genes and corresponding enzymes of mugineate biosynthetic pathway have been isolated and characterized [PMID 11346963]. All these enzymes are expressed in roots of Fe-deficient plants.

Steps:
1. ATP + L-methionine + H2O => S-adenosyl-L-methionine + phosphate + diphosphate (EC 2.5.1.6; S-ADENMETSYN-RXN)
   enzyme: methionine adenosyltransferase, encoded by Zm00035ab134810, Zm00035ab269470, Zm00035ab353350, Zm00035ab368410, Zm00035ab433640
2. S-adenosyl-L-methionine => 3 H+ + L-nicotianamine + 3 S-methyl-5'-thioadenosine (EC 2.5.1.43; 2.5.1.43-RXN)
   enzyme: nicotianamine synthase, encoded by Zm00035ab015180, Zm00035ab015190, Zm00035ab054390, Zm00035ab225420, Zm00035ab344460, Zm00035ab410770, Zm00035ab410790, Zm00035ab410890, Zm00035ab410920, Zm00035ab410950
3. L-nicotianamine + 2-oxoglutarate <=> L-glutamate + 3''-deamino-3''-oxonicotianamine (EC 2.6.1.80; 2.6.1.80-RXN)
   enzyme: nicotianamine aminotransferase, encoded by Zm00035ab116880, Zm00035ab171040, Zm00035ab184550, Zm00035ab208390, Zm00035ab210010, Zm00035ab249380
4. 3''-deamino-3''-oxonicotianamine + NAD(P)H + H+ => 2'-deoxymugineate + NAD(P)+ (EC 1.1.1.285; 1.1.1.285-RXN)
   enzyme: 3''-deamino-3''-oxonicotianamine reductase, encoded by Zm00035ab010620, Zm00035ab026460, Zm00035ab084010, Zm00035ab084030, Zm00035ab103510, Zm00035ab436630, Zm00035ab440290, Zm00035ab440310

Genes (29): Zm00035ab134810, Zm00035ab269470, Zm00035ab353350, Zm00035ab368410, Zm00035ab433640, Zm00035ab015180, Zm00035ab015190, Zm00035ab054390, Zm00035ab225420, Zm00035ab344460, Zm00035ab410770, Zm00035ab410790, Zm00035ab410890, Zm00035ab410920, Zm00035ab410950, Zm00035ab116880, Zm00035ab171040, Zm00035ab184550, Zm00035ab208390, Zm00035ab210010, Zm00035ab249380, Zm00035ab010620, Zm00035ab026460, Zm00035ab084010, Zm00035ab084030, Zm00035ab103510, Zm00035ab436630, Zm00035ab440290, Zm00035ab440310
